Organism: Lactuca sativa
Source: MapMan bin assignment (PLAZA 5.0)

Genes assigned to this bin (1):
- Lsat_1_v5_gn_1_53221

MapMan bin: Cellular respiration > tricarboxylic acid cycle > isocitrate dehydrogenase heterodimer > catalytic component
Identifier: 2.3.3.1
Parent bin: Cellular respiration > tricarboxylic acid cycle > isocitrate dehydrogenase heterodimer
